# Viral life cycle - HIV-1 - Methylobacillus flagellatus
KEGG pathway mfa03250
Organism: Methylobacillus flagellatus (Prokaryotes > Bacteria > Betaproteobacteria > Methylobacillus)
Genes are placed on KEGG's reference pathway by orthology. The organism may not use every step.
Class: Genetic Information Processing > Information processing in viruses

## Genes
- Mfla_0497: Peptidylprolyl isomerase [K03767; EC 5.2.1.8]
